AGORA2 Vibrio fluvialis PG41: Unassigned
Organism: Vibrio fluvialis PG41
6 reactions and 7 genes.

- H+ + Oxaloacetate => CO2 + Pyruvate in the cytosol. Oxaloacetate Decarboxylase (EC 1.1.1.38, 1.1.1.40, 4.1.1.-, 4.1.1.3), encoded by ((g.210314.CDS.2643)) or ((g.210314.CDS.2498)) or ((g.210314.CDS.2455)).
- ATP + H+ + Propionate => Propinol adenylate + Diphosphate in the cytosol. Propanoate:CoA ligase (AMP-forming) irreversible, encoded by g.210314.CDS.4360.
- Propinol adenylate + CoA <=> AMP + H+ + Propanoyl-CoA in the cytosol. Propinol Adenylate:Coa Ligase (AMP-Forming) Ec:6.2.1.17 Ec:6.2.1.1, encoded by g.210314.CDS.4360.
- ATP + D-glycerate => 3-Phospho-D-glycerate + ADP + H+ in the cytosol. ATP:(R)-Glycerate 3-Phosphotransferase Ec:2.7.1.31, encoded by g.210314.CDS.2511 or g.210314.CDS.2873.
- Isocitrate + NADP+ <=> oxalatosuccinate(3-) + H+ + NADPH in the cytosol. Isocitrate:NADP+ Oxidoreductase (Decarboxylating) Ec:1.1.1.42, encoded by g.210314.CDS.2772.
- oxalatosuccinate(3-) + H+ => 2-Oxoglutarate + CO2 in the cytosol. Oxalosuccinate:NADP+ Oxidoreductase (Decarboxylating) Ec:1.1.1.42, encoded by g.210314.CDS.2772.